Organism: Medicago truncatula
Source: MtruncatulaCyc table of 20230103 (computationally predicted pathway/genome database)

Steps:
1. biochanin A-7-O-glucoside + malonyl-CoA => biochanin A-7-O-glucoside-6''-malonate + coenzyme A (EC 2.3.1.115)
   enzyme: isoflavone-7-O-glucoside-6''-O-malonyltransferase, encoded by MtrunA17_Chr3g0092011, MtrunA17_Chr6g0454741, MtrunA17_Chr6g0454761, MtrunA17_Chr6g0455341, MtrunA17_Chr6g0455351, MtrunA17_Chr6g0455361, MtrunA17_Chr7g0219101, MtrunA17_Chr7g0219121, MtrunA17_Chr7g0219181, MtrunA17_Chr7g0219191, MtrunA17_Chr7g0219201, MtrunA17_Chr7g0219211, MtrunA17_Chr7g0219221, MtrunA17_Chr7g0219241, MtrunA17_Chr7g0219251, MtrunA17_Chr7g0219291, MtrunA17_Chr7g0219301, MtrunA17_Chr7g0219311, MtrunA17_Chr7g0219331
   follows step 2, 4
2. biochanin A-7-O-glucoside-6''-malonate + H2O => biochanin A-7-O-glucoside + H+ + malonate
   no enzyme is linked to this step in the database
3. biochanin A-7-O-glucoside + H2O => biochanin-A + D-glucopyranose + H+
   no enzyme is linked to this step in the database
   follows step 4
4. UDP-α-D-glucose + biochanin-A => biochanin A-7-O-glucoside + UDP (EC 2.4.1.170)
   enzyme: isoflavone 7-O-glucosyltransferase, encoded by MtrunA17_Chr6g0469961, MtrunA17_Chr6g0469951, MtrunA17_Chr6g0462571, MtrunA17_Chr6g0462551, MtrunA17_Chr6g0462541, MtrunA17_Chr6g0462531, MtrunA17_Chr6g0462521

Genes (26): MtrunA17_Chr3g0092011, MtrunA17_Chr6g0454741, MtrunA17_Chr6g0454761, MtrunA17_Chr6g0455341, MtrunA17_Chr6g0455351, MtrunA17_Chr6g0455361, MtrunA17_Chr7g0219101, MtrunA17_Chr7g0219121, MtrunA17_Chr7g0219181, MtrunA17_Chr7g0219191, MtrunA17_Chr7g0219201, MtrunA17_Chr7g0219211, MtrunA17_Chr7g0219221, MtrunA17_Chr7g0219241, MtrunA17_Chr7g0219251, MtrunA17_Chr7g0219291, MtrunA17_Chr7g0219301, MtrunA17_Chr7g0219311, MtrunA17_Chr7g0219331, MtrunA17_Chr6g0469961, MtrunA17_Chr6g0469951, MtrunA17_Chr6g0462571, MtrunA17_Chr6g0462551, MtrunA17_Chr6g0462541, MtrunA17_Chr6g0462531, MtrunA17_Chr6g0462521

Pathway name: biochanin A conjugates interconversion

Identifier: PWY-2861
Pathway class: Isoflavonoid Phytoalexin Biosynthesis; Isoflavonoid Biosynthesis; Metabolite Interconversion
Linked pathways: biochanin-A -> isoflavonoid biosynthesis II
Expected taxonomic range: Fabaceae
Expected taxonomic range: Fabaceae
References: PMID 6497385, 11730862, 6639051

Summary (from the reference record of this pathway):
Malonyl glucosides have been frequently overlooked due to their lability and inadequate isolation procedures. Numerous N-and O-malonyl conjugates have been reported in different plant species, including isoflavones, isoflavanones and isoflavonoids but also xenobiotics, D-amino acids and the ethylene precursor 1-aminocyclopropane-1-carboxylic acid. The latter are considered to be detoxification products [PMID 6497385], whereas the former may serve as pools for the release of free aglycons. Released isoflavones can be either incorporated into the biosynthetic pathway of phytoalexins or act as phytoanticipins [PMID 11730862]. The finding that isoflavone conjugates are sometimes constitutively present in considerable amounts in legumes, support such a possible role as preformed toxins (phytoanticipins). Glucosides and malonyl glucosides of isoflavones, such as biochanin A and formononetin and further metabolic derivatives (e.g. cicerin, medicarpin) are exclusively located in the vacuole and it has been speculated, that acylation of these compounds could precede and facilitate their transport through the tonoplast [PMID 6639051].
